Acetyl-CoA biosynthesis in Paenibacillus antri

Class: Metabolic intermediate biosynthesis. Proteins placed by automatic annotation (unreviewed entries).

Sub-pathway: acetyl-CoA from acetate
Step 1 of 2: acetate kinase (EC 2.7.2.1). Genes: ackA (FE782_07150, A0A5R9GI89)
  acetate + ATP = acetyl phosphate + ADP [RHEA:11352]
